Ethylene biosynthesis from methionine

Organism: Zea mays ver5
Source: Plant Reactome R-ZMY-1119334; GO: ethylene biosynthetic process (GO:0009693)

Inferred computationally, by protein orthology, from the curated rice pathway; names of forms and residue numbers follow that pathway's proteins.

Parent pathway: Ethylene biosynthesis and signaling

Steps in order:

Reaction 1: Methionine adenosyltransferase
Inputs: L-Met + ATP + H2O
Outputs: AdoMet + Pi + PPi
Compartment: cytosol
Catalysed by: S-adenosylmethionine synthetases, methionine adenosyltransferase activity (EC 2.5.1.6)
Where:
  L-Met = L-methionine zwitterion
  AdoMet = S-adenosyl-L-methionine zwitterion
  S-adenosylmethionine synthetases = any of Homologues of S-adenosylmethionine synthetase (LOC_OS05G04510.1), Homologues of S-adenosylmethionine synthetase (LOC_OS01G22010.1)
  Homologues of S-adenosylmethionine synthetase (LOC_OS05G04510.1) = any of Zm00001eb417370, Zm00001eb354640
  Homologues of S-adenosylmethionine synthetase (LOC_OS01G22010.1) = any of Zm00001eb340450, Zm00001eb130870
Follows, from another pathway: 5-methyltetrahydropteroyltriglutamate--homocysteine S-methyltransferase (in S-adenosyl-L-methionine cycle)
Followed by: step 2

Reaction 2: 1-aminocyclopropane-1-carboxylate synthase
Inputs: AdoMet
Outputs: 5'-methylthioadenosine + 1-aminocyclopropane-1-carboxylate
Compartment: cytosol
Catalysed by: aminocyclopropane carboxylate synthetase, 1-aminocyclopropane-1-carboxylate synthase activity (EC 4.4.1.14)
Where:
  5'-methylthioadenosine = 5'-S-methyl-5'-thioadenosine
  1-aminocyclopropane-1-carboxylate = 1-aminocyclopropanecarboxylic acid
  aminocyclopropane carboxylate synthetase = any of Homologues of aminocyclopropane carboxylate synthase (LOC_OS04G48850.1), Zm00001eb121190, Zm00001eb055950
  Homologues of aminocyclopropane carboxylate synthase (LOC_OS04G48850.1) = any of Zm00001eb073290, Zm00001eb428490
Followed by: step 3
Leads on, in another pathway, to: Methylthioadenosine nucleosidase (in Methionine salvage pathway)

Reaction 3: 1-aminocyclopropane-1-carboxylate oxidase
Inputs: 1-aminocyclopropane-1-carboxylate + AscH- + O2
Outputs: CO2 + H2O + L-dehydro-ascorbate + ethylene + HCN
Compartment: cytosol
Catalysed by: Zm00001eb314610, 1-aminocyclopropane-1-carboxylate oxidase activity (EC 1.14.17.4)
Where:
  AscH- = L-ascorbate
  ethylene = ethene
  HCN = hydrogen cyanide

Genes (9): Zm00001eb055950, Zm00001eb073290, Zm00001eb121190, Zm00001eb130870, Zm00001eb314610, Zm00001eb340450, Zm00001eb354640, Zm00001eb417370, Zm00001eb428490